Ligand: CDH9
Organism: Equus caballus

Receptors in cell-cell communication lists:
1. CDH6: listed by ConnectomeDB2025; inferred from the human pair; PMID 29742438